L-arginine degradation via ADI pathway in Streptococcus pluranimalium

Class: Amino-acid degradation. Proteins placed by automatic annotation (unreviewed entries).

Sub-pathway: carbamoyl phosphate from L-arginine
Step 1 of 2: arginine deiminase (EC 3.5.3.6). Genes: arcA (C0J00_10350, A0A2L0D6J4)
  L-arginine + H2O = L-citrulline + NH4(+) [RHEA:19597]
